Organism: Elaeis guineensis
Source: MapMan bin assignment (PLAZA 5.0)

Lysophospholipase (4):
p5.00_sc00002_p0410, p5.00_sc00007_p0193, p5.00_sc00016_p0053, p5.00_sc00574_p0004

Synthase (1):
p5.00_sc00134_p0060

MapMan bin: Cell wall organisation > cutin and suberin > cutin polyester biosynthesis
Identifier: 21.9.5
Parent bin: Cell wall organisation > cutin and suberin
Child terms with annotated genes: Cell wall organisation > cutin and suberin > cutin polyester biosynthesis > lysophospholipase (BDG) (4); Cell wall organisation > cutin and suberin > cutin polyester biosynthesis > cutin synthase (DCR) (1)
